Selenocysteinyl-tRNA(Sec) biosynthesis in Hansschlegelia quercus

Class: Aminoacyl-tRNA biosynthesis. Proteins placed by automatic annotation (unreviewed entries).

Sub-pathway: L-seryl-tRNA(Sec) from L-serine and tRNA(Sec)
Step 1 of 1: serine--tRNA ligase (EC 6.1.1.11). Genes: serS (EYR15_05865, A0A4Q9GJ84)
  tRNA(Ser) + L-serine + ATP = L-seryl-tRNA(Ser) + AMP + diphosphate + H(+) [RHEA:12292]
  tRNA(Sec) + L-serine + ATP = L-seryl-tRNA(Sec) + AMP + diphosphate + H(+) [RHEA:42580]

Sub-pathway: selenocysteinyl-tRNA(Sec) from L-seryl-tRNA(Sec) (bacterial route)
Step 1 of 1: L-seryl-tRNA(Sec) selenium transferase (EC 2.9.1.1). Genes: selA (EYR15_15420, A0A4Q9GD56)
  L-seryl-tRNA(Sec) + selenophosphate + H(+) = L-selenocysteinyl-tRNA(Sec) + phosphate [RHEA:22728]
